Pathway: RNA degradation - Rhodobacteraceae bacterium SC52
KEGG pathway faq03018
Organism: Rhodobacteraceae bacterium SC52 (Prokaryotes > Bacteria > Alphaproteobacteria > unclassified Paracoccaceae)
Derived from the reference map by orthology, which does not show that the pathway is active here.
Only part of this genome's gene assignments is listed here.
Class: Genetic Information Processing > Folding, sorting and degradation

Genes:
  G5B39_08020: RNA degradosome polyphosphate kinase [K00937; EC 2.7.4.1]
  pnp (G5B39_03580): polyribonucleotide nucleotidyltransferase [K00962; EC 2.7.7.8]
  G5B39_01700: CCA tRNA nucleotidyltransferase [K00970; EC 2.7.7.19]
  eno (G5B39_05765): phosphopyruvate hydratase [K01689; EC 4.2.1.11]
  rho (G5B39_02955): transcription termination factor Rho [K03628]
  recQ (G5B39_02530): DNA helicase RecQ [K03654; EC 5.6.2.4]
  hfq (G5B39_10710): host factor-I protein [K03666]
  dnaK (G5B39_03080): molecular chaperone DnaK [K04043]
  groL (G5B39_03370): chaperonin GroEL [K04077; EC 5.6.1.7]
  G5B39_13580: DEAD\/DEAH box helicase [K05592; EC 5.6.2.7]
  G5B39_11715: Rne\/Rng family ribonuclease [K08300; EC 3.1.26.12]
  G5B39_06940: DEAD\/DEAH box helicase [K11927; EC 5.6.2.7]
  rnr (G5B39_03060): ribonuclease R [K12573; EC 3.1.13.1]
  ppk2 (G5B39_05760): polyphosphate kinase 2 [K22468; EC 2.7.4.34]
  ppk2 (G5B39_11220): polyphosphate kinase 2 [K22468; EC 2.7.4.34]
  ppk2 (G5B39_11825): polyphosphate kinase 2 [K22468; EC 2.7.4.34]
